EMBL GEMs Lawsonella clevelandensis X1036: Alanine and Aspartate Metabolism
Organism: Lawsonella clevelandensis X1036
6 reactions and 6 genes.
The model file names no subsystems; reactions are grouped by the subsystem or pathway that their identifiers have in BiGG, VMH, KEGG or MetaCyc, so a group may be only a fragment of its pathway.

1. Alanine racemase (ALAR), EC 5.1.1.1
   L-Alanine ⇌ D-Alanine  (cytosol)
   Genes: alr

2. L-alanine transaminase (ALATA_L), EC 2.6.1.2
   2-Oxoglutarate + L-Alanine ⇌ L-Glutamate + Pyruvate  (cytosol)
   Genes: dapC or IY73_RS05130

3. Aspartate transaminase (ASPTA), EC 2.6.1.1
   2-Oxoglutarate + L-Aspartate ⇌ L-Glutamate + Oxaloacetate  (cytosol)
   Genes: IY73_RS05130

4. L-asparaginase (ASNN), EC 3.5.1.38
   L-Asparagine + H2O → L-Aspartate + Ammonium  (cytosol)
   Genes: IY73_RS07515

5. Asparagine synthase (glutamine-hydrolysing) (ASNS1), EC 6.3.5.4
   L-Aspartate + ATP + L-Glutamine + H2O → AMP + L-Asparagine + L-Glutamate + H+ + Diphosphate  (cytosol)
   Genes: asnB

6. L-aspartate oxidase (ASPO1), EC 1.4.3.2
   L-Aspartate + H2O + O2 → Hydrogen peroxide + Ammonium + Oxaloacetate  (cytosol)
   Genes: nadB